IMP biosynthesis via salvage pathway in Flavihumibacter solisilvae

Class: Purine metabolism. Proteins placed by automatic annotation (unreviewed entries).

Sub-pathway: IMP from hypoxanthine
Step 1 of 1: hypoxanthine phosphoribosyltransferase (EC 2.4.2.8). Genes: OI18_04490 (A0A0C1LJL8)
  GMP + diphosphate = guanine + 5-phospho-alpha-D-ribose 1-diphosphate [RHEA:25424]
  IMP + diphosphate = hypoxanthine + 5-phospho-alpha-D-ribose 1-diphosphate [RHEA:17973]
